Organism: Parasphingorhabdus halotolerans. Proteins placed by automatic annotation (unreviewed entries).

Sub-pathway: protoheme from protoporphyrin-IX
Step 1 of 1: protoporphyrin ferrochelatase (EC 4.98.1.1); coproporphyrin ferrochelatase (EC 4.99.1.9). Genes: hemH (HF685_15095, A0A6H2DR48)
  heme b + 2 H(+) = protoporphyrin IX + Fe(2+) [RHEA:22584]
  Fe-coproporphyrin III + 2 H(+) = coproporphyrin III + Fe(2+) [RHEA:49572]

Pathway: protoheme biosynthesis (porphyrin-containing compound metabolism) in Parasphingorhabdus halotolerans.
